Glutathione biosynthesis in Gomphillus americanus

Class: Sulfur metabolism. Proteins placed by automatic annotation (unreviewed entries).

Sub-pathway: glutathione from L-cysteine and L-glutamate
Step 1 of 2: glutamate--cysteine ligase (EC 6.3.2.2). Genes: GOMPHAMPRED_003196 (A0A8H3HWM2), GCS1 (GOMPHAMPRED_003695, A0A8H3IRJ2)
  L-cysteine + L-glutamate + ATP = gamma-L-glutamyl-L-cysteine + ADP + phosphate + H(+) [RHEA:13285]
Step 2 of 2: glutathione synthase (EC 6.3.2.3). Genes: GOMPHAMPRED_007560 (A0A8H3EXK3)
  gamma-L-glutamyl-L-cysteine + glycine + ATP = glutathione + ADP + phosphate + H(+) [RHEA:13557]

Not placed at a step:
Other members. Genes: GOMPHAMPRED_002601 (A0A8H3IQS4)
